# Cobalamin transport and metabolism - Babylonia areolata (ivory shell)
KEGG pathway barl04980
Organism: Babylonia areolata (ivory shell) (Eukaryotes > Animals > other Protostomes > Mollusks)
Derived from the reference map by orthology, which does not show that the pathway is active here.
Only part of this genome's gene assignments is listed here.
Class: Organismal Systems > Digestive system

Interactions and regulation (reference wiring, genes placed by orthology)
- 143301361 [ZNF143_76] binds 143299945 [HCFC1].
- 143299945 [HCFC1] induces expression of 143295015 [MMACHC].
- 143302261 [MMAB] activates Cob(II)alamin by binding.
- Cobamide coenzyme activates 143298540 [MUT].
- Cobamide coenzyme binds 143283960 [MMAA].
- 143283960 [MMAA] binds 143298540 [MUT].
- Hydroxocobalamin/Cyanocobalamin/Methylcobalamin activates 143295015 [MMACHC] by binding.
- Cob(II)alamin binds 143300663 [MMADHC].
- Cob(II)alamin activates 143300663 [MMADHC] by binding.
- 143300663 [MMADHC] changes state to Cob(II)alamin.

Genes
- 143280954: 5-methyltetrahydrofolate--homocysteine methyltransferase [K00548; EC 2.1.1.13]
- 143302261: cob(I)alamin adenosyltransferase [K00798; EC 2.5.1.17]
- 143298540: methylmalonyl-CoA mutase [K01847; EC 5.4.99.2]
- 143280777: ATP-binding cassette, subfamily D (ALD), member 4 [K05678; EC 7.6.2.8]
- 143283960: GTPase [K07588; EC 3.6.5.-]
- 143279814: LMBR1 domain-containing protein 1 [K14617]
- 143295015: cyanocobalamin reductase (cyanide-eliminating) / alkylcobalamin dealkylase [K14618; EC 1.16.1.6, 2.5.1.151]
- 143299945: host cell factor 1 [K14966]
- 143301361: zinc finger protein 143/76 [K20828]
- 143300663: cobalamin trafficking protein CblD [K26006]
